Acarbose and validamycin biosynthesis - Cupriavidus necator N-1
KEGG pathway cnc00525
Organism: Cupriavidus necator N-1 (Prokaryotes > Bacteria > Betaproteobacteria > Cupriavidus)
Projected from a reference pathway through KEGG orthologs, so not all of it need apply to this organism.
Class: Metabolism > Biosynthesis of other secondary metabolites

Reactions
- D-Glucose 1-phosphate => dTDP-glucose. dTTP + D-Glucose 1-phosphate <=> Diphosphate + dTDP-glucose (R02328, EC 2.7.7.24). Catalysed by glucose-1-phosphate thymidylyltransferase: rfbA (CNE_1c28570).
- dTDP-glucose => dTDP-4-oxo-6-deoxy-D-glucose. dTDP-glucose <=> dTDP-4-oxo-6-deoxy-D-glucose + H2O (R06513, EC 4.2.1.46). Catalysed by dTDP-glucose 4,6-dehydratase: rfbB2 (CNE_1c28590).

Compounds on the reference map, across all species
D-Glucose 1-phosphate; dTDP-glucose; dTDP-4-amino-4,6-dideoxy-D-glucose; Acarbose; dTDP-4-oxo-6-deoxy-D-glucose; Validamycin A; 2-epi-5-epi-Valiolone; 2-epi-5-epi-Valiolone 7-phosphate; 5-epi-Valiolone 7-phosphate; 5-epi-Valiolone; 2-Keto-5-epi-valiolone; Valienone; Valienone 7-phosphate; Salbostatin; Cetoniacytone A; Validoxylamine A; alpha-D-Sedoheptulopyranose 7-phosphate; Acarbose 7IV-phosphate; 5-epi-Valiolol 7-phosphate; 1-epi-Valienol 7-phosphate; 1,7-Diphospho-1-epi-valienol; NDP-1-epi-valienol 7-phosphate; dTDP-acarviose-7-phosphate; 1-epi-Valienol 1-phosphate; NDP-1-epi-valienol; Salbostatin 6'-phosphate; Validamine 7-phosphate; Validone 7-phosphate; Validoxylamine A 7'-phosphate; 2-Amino-5-epi-valiolone; 2-Aminovalienone; Cetoniacytone B; Validamycin B; Valienol 1-phosphate; GDP-valienol; Valienol 7-phosphate

Related pathways
- Pentose phosphate pathway; Amino sugar and nucleotide sugar metabolism
